Organism: Meinhardsimonia xiamenensis. Proteins placed by automatic annotation (unreviewed entries).

Sub-pathway: L-threonine from L-aspartate
Step 1 of 5: aspartate kinase (EC 2.7.2.4). Genes: SAMN05216257_102247 (A0A1G9AR91)
  L-aspartate + ATP = 4-phospho-L-aspartate + ADP [RHEA:23776]
Step 2 of 5: aspartate-semialdehyde dehydrogenase (EC 1.2.1.11). Genes: asd (SAMN05216257_101338, A0A1G8YK81)
  L-aspartate 4-semialdehyde + phosphate + NADP(+) = 4-phospho-L-aspartate + NADPH + H(+) [RHEA:24284]
Step 5 of 5: threonine synthase (EC 4.2.3.1). Genes: SAMN05216257_103182 (A0A1G9CPG1)
  O-phospho-L-homoserine + H2O = L-threonine + phosphate [RHEA:10840]

Not placed at a step:
Other members. Genes: SAMN05216257_10398 (A0A1G9CGH0)

Pathway: L-threonine biosynthesis (amino-acid biosynthesis) in Meinhardsimonia xiamenensis.
